Protein lipoylation via exogenous pathway in Lipomyces starkeyi NRRL Y-11557

Class: Protein modification. Proteins placed by automatic annotation (unreviewed entries).

Other members. Genes: LIPSTDRAFT_3919 (A0A1E3Q4J4)
